Organism: Novipirellula artificiosorum. Proteins placed by automatic annotation (unreviewed entries).

Other members. Genes: treZ (Poly41_45890, A0A5C6DFC6)

Pathway: trehalose biosynthesis (glycan biosynthesis) in Novipirellula artificiosorum.
